Pathway: Citrate cycle (TCA cycle) - Cyprinus carpio (common carp)
KEGG pathway ccar00020
Organism: Cyprinus carpio (common carp) (Eukaryotes > Animals > Fishes > Cypriniformes)
Derived from the reference map by orthology, which does not show that the pathway is active here.
Class: Metabolism > Carbohydrate metabolism

The citrate cycle (TCA cycle, Krebs cycle) is an important aerobic pathway for the final steps of the oxidation of carbohydrates and fatty acids. The cycle starts with acetyl-CoA, the activated form of acetate, derived from glycolysis and pyruvate oxidation for carbohydrates and from beta oxidation of fatty acids. The two-carbon acetyl group in acetyl-CoA is transferred to the four-carbon compound of oxaloacetate to form the six-carbon compound of citrate. In a series of reactions two carbons in citrate are oxidized to CO2 and the reaction pathway supplies NADH for use in the oxidative phosphorylation and other metabolic processes. The pathway also supplies important precursor metabolites including 2-oxoglutarate. At the end of the cycle the remaining four-carbon part is transformed back to oxaloacetate. According to the genome sequence data, many organisms seem to lack genes for the full cycle, but contain genes for specific segments.

[Citrate cycle (TCA cycle, Krebs cycle) (module M00009, complete in this genome)]
1. Acetyl-CoA + Oxaloacetate <=> Citrate. Citrate + CoA <=> Acetyl-CoA + H2O + Oxaloacetate (R00351, EC 2.3.3.1). Catalysed by citrate synthase: 109048128, cs (109048132).
2. Citrate <=> Isocitrate. Citrate <=> cis-Aconitate + H2O (R01325, EC 4.2.1.3). Catalysed by aconitate hydratase: aco2 (109048926), aco1 (109091325), 122133908. Then: Isocitrate <=> cis-Aconitate + H2O (R01900, EC 4.2.1.3). Catalysed by aconitate hydratase: aco2, aco1, 122133908. Alternatively: Citrate <=> Isocitrate (R01324, EC 4.2.1.3). Catalysed by aconitate hydratase: aco2, aco1, 122133908.
3. Isocitrate => 2-Oxoglutarate. Isocitrate + NADP+ <=> Oxalosuccinate + NADPH + H+ (R01899, EC 1.1.1.42). Catalysed by isocitrate dehydrogenase: idh1 (109048235), idh2 (109063929), 109066157, 109067623. Then: Oxalosuccinate <=> 2-Oxoglutarate + CO2 (R00268, EC 1.1.1.42). Catalysed by isocitrate dehydrogenase: idh1, idh2, 109066157, 109067623. Alternatively: Isocitrate + NADP+ <=> 2-Oxoglutarate + CO2 + NADPH + H+ (R00267, EC 1.1.1.42). Catalysed by isocitrate dehydrogenase: idh1, idh2, 109066157, 109067623. Alternatively: Isocitrate + NAD+ <=> 2-Oxoglutarate + CO2 + NADH + H+ (R00709, EC 1.1.1.41). Catalysed by isocitrate dehydrogenase (NAD+): 109046286, idh3b (109081442), idh3g (109083286), 109104289, idh3a (122135609), 122142522.
4. 2-Oxoglutarate + Enzyme N6-(lipoyl)lysine => [Dihydrolipoyllysine-residue succinyltransferase] S-succinyldihydrolipoyllysine. 2-Oxoglutarate + Thiamin diphosphate <=> 3-Carboxy-1-hydroxypropyl-ThPP + CO2 (R00621, EC 1.2.4.2). Catalysed by 2-oxoglutarate dehydrogenase E1 component: ogdhb (109058983), ogdhl (109083328), 109097361, 109107205, 109107634. Then: 3-Carboxy-1-hydroxypropyl-ThPP + Enzyme N6-(lipoyl)lysine <=> [Dihydrolipoyllysine-residue succinyltransferase] S-succinyldihydrolipoyllysine + Thiamin diphosphate (R03316, EC 1.2.4.2). Catalysed by 2-oxoglutarate dehydrogenase E1 component: ogdhb, ogdhl, 109097361, 109107205, 109107634. Alternatively: 2-Oxoglutarate + Enzyme N6-(lipoyl)lysine <=> [Dihydrolipoyllysine-residue succinyltransferase] S-succinyldihydrolipoyllysine + CO2 (R01700, EC 1.2.4.2). Catalysed by 2-oxoglutarate dehydrogenase E1 component: ogdhb, ogdhl, 109097361, 109107205, 109107634.
5. [Dihydrolipoyllysine-residue succinyltransferase] S-succinyldihydrolipoyllysine <=> Succinyl-CoA + Enzyme N6-(dihydrolipoyl)lysine. Succinyl-CoA + Enzyme N6-(dihydrolipoyl)lysine <=> CoA + [Dihydrolipoyllysine-residue succinyltransferase] S-succinyldihydrolipoyllysine (R02570, EC 2.3.1.61). Catalysed by 2-oxoglutarate dehydrogenase E2 component (dihydrolipoamide succinyltransferase): dlst (109077988), 122140210.
6. Enzyme N6-(dihydrolipoyl)lysine <=> Enzyme N6-(lipoyl)lysine. Enzyme N6-(dihydrolipoyl)lysine + NAD+ <=> Enzyme N6-(lipoyl)lysine + NADH + H+ (R07618, EC 1.8.1.4). Catalysed by dihydrolipoyl dehydrogenase: 109068193, dldh (109079692).
7. Succinyl-CoA <=> Succinate. GTP + Succinate + CoA <=> GDP + Orthophosphate + Succinyl-CoA (R00432, EC 6.2.1.4). Catalysed by succinyl-CoA synthetase alpha subunit: 109101079, 122145602; succinyl-CoA synthetase beta subunit: 109049870, 109055013, 109089007, 122145268. Alternatively: ITP + Succinate + CoA <=> IDP + Orthophosphate + Succinyl-CoA (R00727, EC 6.2.1.4). Catalysed by succinyl-CoA synthetase alpha subunit: 109101079, 122145602; succinyl-CoA synthetase beta subunit: 109049870, 109055013, 109089007, 122145268.
8. Succinate <=> Fumarate. Quinone + Succinate <=> Hydroquinone + Fumarate (R02164, EC 1.3.5.1). Catalysed by succinate dehydrogenase (ubiquinone) flavoprotein subunit: 109111237, 122148785; succinate dehydrogenase (ubiquinone) iron-sulfur subunit: 109098216, 109101480, 122135089; succinate dehydrogenase (ubiquinone) cytochrome b560 subunit: 109074263, sdhc (109111213); succinate dehydrogenase (ubiquinone) membrane anchor subunit: 109058506, sdhdb (109103191).
9. Fumarate <=> (S)-Malate. (S)-Malate <=> Fumarate + H2O (R01082, EC 4.2.1.2). Catalysed by fumarate hydratase, class II: fh (109056259).
10. (S)-Malate <=> Oxaloacetate. (S)-Malate + NAD+ <=> Oxaloacetate + NADH + H+ (R00342, EC 1.1.1.37). Catalysed by malate dehydrogenase: mdh1aa (109106374), mdh1ab (109108013), 109108490; malate dehydrogenase: mdh2 (109088175), 109088184, 122134115.

[Pyruvate oxidation, pyruvate => acetyl-CoA (module M00307, complete in this genome)]
1. Pyruvate + Thiamin diphosphate => 2-(alpha-Hydroxyethyl)thiamine diphosphate. Pyruvate + Thiamin diphosphate <=> 2-(alpha-Hydroxyethyl)thiamine diphosphate + CO2 (R00014, EC 1.2.4.1). Catalysed by pyruvate dehydrogenase E1 component subunit alpha: pdha1a (109062383), 122143707; pyruvate dehydrogenase E1 component subunit beta: pdhb (109054509), pdhb (109076924).
2. 2-(alpha-Hydroxyethyl)thiamine diphosphate + Enzyme N6-(lipoyl)lysine <=> [Dihydrolipoyllysine-residue acetyltransferase] S-acetyldihydrolipoyllysine + Thiamin diphosphate (R03270, EC 1.2.4.1). Catalysed by pyruvate dehydrogenase E1 component subunit alpha: pdha1a, 122143707; pyruvate dehydrogenase E1 component subunit beta: pdhb.
3. [Dihydrolipoyllysine-residue acetyltransferase] S-acetyldihydrolipoyllysine <=> Acetyl-CoA + Enzyme N6-(dihydrolipoyl)lysine. Acetyl-CoA + Enzyme N6-(dihydrolipoyl)lysine <=> CoA + [Dihydrolipoyllysine-residue acetyltransferase] S-acetyldihydrolipoyllysine (R02569, EC 2.3.1.12). Catalysed by pyruvate dehydrogenase E2 component (dihydrolipoyllysine-residue acetyltransferase): dlat (109079646).
Alternative to steps 1-3: Pyruvate => Acetyl-CoA. Pyruvate + CoA + NAD+ <=> Acetyl-CoA + CO2 + NADH + H+ (R00209, EC 1.2.1.104). Catalysed by pyruvate dehydrogenase E1 component subunit alpha: pdha1a, 122143707; pyruvate dehydrogenase E1 component subunit beta: pdhb; dihydrolipoyl dehydrogenase: 109068193, dldh; pyruvate dehydrogenase E2 component (dihydrolipoyllysine-residue acetyltransferase): dlat.
4. Enzyme N6-(dihydrolipoyl)lysine <=> Enzyme N6-(lipoyl)lysine. Reaction R07618 (109068193, dldh), as in step 6 of module M00009.

[Further reactions]
Acetyl-CoA + Oxaloacetate <=> Citrate. ATP + Citrate + CoA <=> ADP + Orthophosphate + Acetyl-CoA + Oxaloacetate (R00352, EC 2.3.3.8). Catalysed by ATP citrate (pro-S)-lyase: 109057370, aclyb (109087513), 109113530.
Oxaloacetate => Phosphoenolpyruvate. GTP + Oxaloacetate <=> GDP + Phosphoenolpyruvate + CO2 (R00431, EC 4.1.1.32). Catalysed by phosphoenolpyruvate carboxykinase (GTP): pck2 (109049698), pck1 (109063083), 109092108.
Oxaloacetate => Phosphoenolpyruvate. ITP + Oxaloacetate <=> IDP + Phosphoenolpyruvate + CO2 (R00726, EC 4.1.1.32). Catalysed by phosphoenolpyruvate carboxykinase (GTP): pck2, pck1, 109092108.
Pyruvate => Oxaloacetate. ATP + Pyruvate + HCO3- <=> ADP + Orthophosphate + Oxaloacetate (R00344, EC 6.4.1.1). Catalysed by pyruvate carboxylase: pcxa (109080026), 109112177, 122145671.

[Compounds on the reference map, across all species]
Pyruvate; Acetyl-CoA; 2-Oxoglutarate; Oxaloacetate; Succinate; Thiamin diphosphate; Phosphoenolpyruvate; Succinyl-CoA; Fumarate; (S)-Malate; Citrate; Isocitrate; cis-Aconitate; 2-(alpha-Hydroxyethyl)thiamine diphosphate; Oxalosuccinate; 3-Carboxy-1-hydroxypropyl-ThPP; Enzyme N6-(lipoyl)lysine; Enzyme N6-(dihydrolipoyl)lysine; [Dihydrolipoyllysine-residue succinyltransferase] S-succinyldihydrolipoyllysine; [Dihydrolipoyllysine-residue acetyltransferase] S-acetyldihydrolipoyllysine

[Modules complete in this genome]
Citrate cycle, first carbon oxidation, oxaloacetate => 2-oxoglutarate (M00010)
Citrate cycle, second carbon oxidation, 2-oxoglutarate => oxaloacetate (M00011)
Gluconeogenesis, oxaloacetate => fructose-6P (M00003)
Citrate cycle (TCA cycle, Krebs cycle) (M00009)
Pyruvate oxidation, pyruvate => acetyl-CoA (M00307)

[Related pathways]
Glycolysis / Gluconeogenesis; Ascorbate and aldarate metabolism; Fatty acid biosynthesis; Fatty acid elongation; Fatty acid degradation; Oxidative phosphorylation; Arginine biosynthesis; Alanine, aspartate and glutamate metabolism; Valine, leucine and isoleucine degradation; Tyrosine metabolism; D-Amino acid metabolism; Glyoxylate and dicarboxylate metabolism
